A KEGG organism pathway
Organism: Cryobacterium arcticum (Prokaryotes > Bacteria > Actinomycetota > Cryobacterium)
Derived from the reference map by orthology, which does not show that the pathway is active here.

Reactions
- Malonyl-[acp] methyl ester => 3-Ketoglutaryl-[acp] methyl ester. Malonyl-[acp] methyl ester + Malonyl-[acyl-carrier protein] <=> 3-Ketoglutaryl-[acp] methyl ester + CO2 + Acyl-carrier protein (R10115, EC 2.3.1.179). Catalysed by 3-oxoacyl-[acyl-carrier-protein] synthase II: PA27867_0937, PA27867_1671.
- 3-Ketoglutaryl-[acp] methyl ester => 3-Hydroxyglutaryl-[acp] methyl ester. 3-Ketoglutaryl-[acp] methyl ester + NADPH + H+ <=> 3-Hydroxyglutaryl-[acp] methyl ester + NADP+ (R10116, EC 1.1.1.100). Catalysed by 3-oxoacyl-[acyl-carrier protein] reductase: PA27867_1788, PA27867_3106, PA27867_3441.
- Glutaryl-[acp] methyl ester => 3-Ketopimeloyl-[acp] methyl ester. Glutaryl-[acp] methyl ester + Malonyl-[acyl-carrier protein] <=> 3-Ketopimeloyl-[acp] methyl ester + CO2 + Acyl-carrier protein (R10119, EC 2.3.1.179). Catalysed by 3-oxoacyl-[acyl-carrier-protein] synthase II: PA27867_0937, PA27867_1671.
- 3-Ketopimeloyl-[acp] methyl ester => 3-Hydroxypimeloyl-[acp] methyl ester. 3-Ketopimeloyl-[acp] methyl ester + NADPH + H+ <=> 3-Hydroxypimeloyl-[acp] methyl ester + NADP+ (R10120, EC 1.1.1.100). Catalysed by 3-oxoacyl-[acyl-carrier protein] reductase: PA27867_1788, PA27867_3106, PA27867_3441.
- Biotin => Biotinyl-5'-AMP. ATP + Biotin <=> Diphosphate + Biotinyl-5'-AMP (R01074, EC 6.3.4.15). Catalysed by BirA family transcriptional regulator, biotin operon repressor / biotin---[acetyl-CoA-carboxylase] ligase: PA27867_0614.
- Biotinyl-5'-AMP => Holo-[carboxylase]. Biotinyl-5'-AMP + Apo-[carboxylase] <=> AMP + Holo-[carboxylase] (R05145, EC 6.3.4.15). Catalysed by BirA family transcriptional regulator, biotin operon repressor / biotin---[acetyl-CoA-carboxylase] ligase: PA27867_0614.

The pathway described above: Biotin metabolism - Cryobacterium arcticum
KEGG pathway cart00780
Class: Metabolism > Metabolism of cofactors and vitamins
